Pathway: Phenylalanine, tyrosine and tryptophan biosynthesis - Kineothrix sedimenti
KEGG pathway ksi00400
Organism: Kineothrix sedimenti (Prokaryotes > Bacteria > Clostridia > Kineothrix)
The steps and any description are KEGG's general ones. This genome's genes are matched to them by orthology.
Only part of this genome's gene assignments is listed here.
Class: Metabolism > Amino acid metabolism

[Tryptophan biosynthesis, chorismate => tryptophan (module M00023, complete in this genome)]
1. Chorismate => Anthranilate. Chorismate + Ammonia <=> Anthranilate + Pyruvate + H2O (R00985, EC 4.1.3.27). Catalysed by anthranilate synthase component I: trpE (V6984_17125). Alternatively: Chorismate + L-Glutamine <=> Anthranilate + Pyruvate + L-Glutamate (R00986, EC 4.1.3.27). Catalysed by anthranilate synthase component I: trpE.
2. Anthranilate <=> N-(5-Phospho-D-ribosyl)anthranilate. Reaction R01073.
3. N-(5-Phospho-D-ribosyl)anthranilate <=> 1-(2-Carboxyphenylamino)-1-deoxy-D-ribulose 5-phosphate. Reaction R03509.
4. 1-(2-Carboxyphenylamino)-1-deoxy-D-ribulose 5-phosphate <=> Indoleglycerol phosphate. Reaction R03508.
5. Indoleglycerol phosphate <=> L-Tryptophan. L-Serine + Indoleglycerol phosphate <=> L-Tryptophan + D-Glyceraldehyde 3-phosphate + H2O (R02722, EC 4.2.1.20). Catalysed by tryptophan synthase alpha chain: trpA (V6984_17095).

[Shikimate pathway, phosphoenolpyruvate + erythrose-4P => chorismate (module M00022, partly present)]
1. Phosphoenolpyruvate + D-Erythrose 4-phosphate => 2-Dehydro-3-deoxy-D-arabino-heptonate 7-phosphate. Phosphoenolpyruvate + D-Erythrose 4-phosphate + H2O <=> 2-Dehydro-3-deoxy-D-arabino-heptonate 7-phosphate + Orthophosphate (R01826, EC 2.5.1.54). Catalysed by 3-deoxy-7-phosphoheptulonate synthase: aroF (V6984_13680).
2. 2-Dehydro-3-deoxy-D-arabino-heptonate 7-phosphate => 3-Dehydroquinate. 2-Dehydro-3-deoxy-D-arabino-heptonate 7-phosphate <=> 3-Dehydroquinate + Orthophosphate (R03083, EC 4.2.3.4). Catalysed by 3-dehydroquinate synthase: aroB (V6984_11895).
3. 3-Dehydroquinate <=> 3-Dehydroshikimate. Reaction R03084.
4. 3-Dehydroshikimate <=> Shikimate. Reaction R02413.
5. Shikimate => Shikimate 3-phosphate. Reaction R02412.
6. Shikimate 3-phosphate <=> 5-O-(1-Carboxyvinyl)-3-phosphoshikimate. Phosphoenolpyruvate + Shikimate 3-phosphate <=> Orthophosphate + 5-O-(1-Carboxyvinyl)-3-phosphoshikimate (R03460, EC 2.5.1.19). Catalysed by 3-phosphoshikimate 1-carboxyvinyltransferase: aroA (V6984_13690).
7. 5-O-(1-Carboxyvinyl)-3-phosphoshikimate => Chorismate. 5-O-(1-Carboxyvinyl)-3-phosphoshikimate <=> Chorismate + Orthophosphate (R01714, EC 4.2.3.5). Catalysed by chorismate synthase: aroC (V6984_17870).

[Further reactions]
Chorismate <=> Prephenate (R01715, EC 5.4.99.5). Catalysed by chorismate mutase / prephenate dehydratase: pheA (V6984_14715).
Prephenate => Phenylpyruvate. Prephenate <=> Phenylpyruvate + H2O + CO2 (R01373, EC 4.2.1.51). Catalysed by chorismate mutase / prephenate dehydratase: pheA.
L-Arogenate => L-Phenylalanine. L-Arogenate <=> L-Phenylalanine + H2O + CO2 (R00691, EC 4.2.1.51). Catalysed by chorismate mutase / prephenate dehydratase: pheA.
Indoleglycerol phosphate <=> Indole. Indoleglycerol phosphate <=> Indole + D-Glyceraldehyde 3-phosphate (R02340, EC 4.2.1.20). Catalysed by tryptophan synthase alpha chain: trpA.
Indole => L-Tryptophan. L-Serine + Indole <=> L-Tryptophan + H2O (R00674, EC 4.2.1.20). Catalysed by tryptophan synthase alpha chain: trpA.

[Modules complete in this genome]
Tryptophan biosynthesis, chorismate => tryptophan (M00023)
